Menaquinone biosynthesis in Sphaerochaeta pleomorpha Grapes

Genome GCF_000236685.1 (Spirochaetota); 5 of 12 orthologous groups present.

- MenH, 2-succinyl-6-hydroxy-2,4-cyclohexadiene-1-carboxylate synthase (COG0596; EC 4.2.99.20): SPIGRAPES_RS01200 (WP_014268954.1, 338 aa), SPIGRAPES_RS10955 (WP_014270816.1, 361 aa), SPIGRAPES_RS11900 (WP_014270998.1, 254 aa), SPIGRAPES_RS13120 (WP_014271232.1, 379 aa)
  5-enolpyruvoyl-6-hydroxy-2-succinyl-cyclohex-3-ene-1-carboxylate = (1R,6R)-6-hydroxy-2-succinyl-cyclohexa-2,4-diene-1-carboxylate + pyruvate
- FadM, 1,4-dihydroxy-2-naphthoyl-CoA hydrolase (COG0824; EC 3.1.2.28): SPIGRAPES_RS03780 (WP_014269449.1, 136 aa)
  1,4-dihydroxy-2-naphthoyl-CoA + H2O = 1,4-dihydroxy-2-naphthoate + CoA + H(+)
- MenA, 1,4-dihydroxy-2-naphthoate polyprenyltransferase (COG1575; EC 2.5.1.74): SPIGRAPES_RS00860 (WP_172635056.1, 300 aa)
  an all-trans-polyprenyl diphosphate + 1,4-dihydroxy-2-naphthoate + H(+) = a 2-demethylmenaquinol + CO2 + diphosphate
- Add, 6-amino-6-deoxyfutalosine deaminase (COG1816; EC 3.5.4.40): SPIGRAPES_RS10095 (WP_245535426.1, 361 aa)
  6-amino-6-deoxyfutalosine + H2O + H(+) = futalosine + NH4(+)
- MtnN, Futalosine hydrolase (COG0775; EC 3.2.2.26): SPIGRAPES_RS13765 (WP_014271357.1, 215 aa)
  futalosine + H2O = dehypoxanthine futalosine + hypoxanthine
Not found in this genome: MenF (COG1169), MenD (COG1165), MenC (COG1441), MenE/FadK (COG0318), MenB (COG0447), MqnA (COG1427), MqnD (COG2107)
